O-Antigen nucleotide sugar biosynthesis - Streptomyces huangiella
KEGG pathway shug00541
Organism: Streptomyces huangiella (Prokaryotes > Bacteria > Actinomycetota > Streptomyces)
The steps and any description are KEGG's general ones. This genome's genes are matched to them by orthology.
Only part of this genome's gene assignments is listed here.
Class: Metabolism > Glycan biosynthesis and metabolism

[Reactions]
  dTDP-glucose => dTDP-4-oxo-6-deoxy-D-glucose. dTDP-glucose <=> dTDP-4-oxo-6-deoxy-D-glucose + H2O (R06513, EC 4.2.1.46). Catalysed by dTDP-glucose 4,6-dehydratase: rfbB (ABVG11_04245).
  D-Mannose 1-phosphate <=> GDP-mannose. GTP + D-Mannose 1-phosphate <=> Diphosphate + GDP-mannose (R00885, EC 2.7.7.13). Catalysed by mannose-1-phosphate guanylyltransferase: ABVG11_22990.
  D-Glucose 1-phosphate <=> UDP-glucose. UTP + D-Glucose 1-phosphate <=> Diphosphate + UDP-glucose (R00289, EC 2.7.7.9). Catalysed by UTP--glucose-1-phosphate uridylyltransferase: galU (ABVG11_14920).
  N-Acetyl-alpha-D-glucosamine 1-phosphate => UDP-N-acetyl-alpha-D-glucosamine. UTP + N-Acetyl-alpha-D-glucosamine 1-phosphate <=> Diphosphate + UDP-N-acetyl-alpha-D-glucosamine (R00416, EC 2.7.7.23). Catalysed by bifunctional UDP-N-acetylglucosamine pyrophosphorylase / glucosamine-1-phosphate N-acetyltransferase: glmU (ABVG11_14615).

[Modules complete in this genome]
  dTDP-6-deoxy-L-Tal biosynthesis, Glc-1P => dTDP-6-deoxy-L-Tal (M01022)
